A KEGG organism pathway
Organism: Pleomorphomonas sp. SM30 (Prokaryotes > Bacteria > Alphaproteobacteria > Pleomorphomonas)
Projected from a reference pathway through KEGG orthologs, so not all of it need apply to this organism.

## Reactions
Geranylgeranyl diphosphate => Prephytoene diphosphate. 2 Geranylgeranyl diphosphate <=> Diphosphate + Prephytoene diphosphate (R02065, EC 2.5.1.32). Catalysed by 15-cis-phytoene synthase: crtB (OHA_1_00633).
Prephytoene diphosphate => 15-cis-Phytoene. Prephytoene diphosphate <=> Diphosphate + 15-cis-Phytoene (R04218, EC 2.5.1.32). Catalysed by 15-cis-phytoene synthase: crtB.
Prephytoene diphosphate => 15-cis-Phytoene. Prephytoene diphosphate <=> all-trans-Phytoene + Diphosphate (R07270, EC 2.5.1.32). Catalysed by 15-cis-phytoene synthase: crtB.

This pathway is Carotenoid biosynthesis - Pleomorphomonas sp. SM30.
KEGG pathway pleo00906
Class: Metabolism > Metabolism of terpenoids and polyketides
